Pathway: Fructose and mannose metabolism - Desulforhopalus glucosivorans 52FAK
KEGG pathway dgl00051
Organism: Desulforhopalus glucosivorans 52FAK
Derived from the reference map by orthology, which does not show that the pathway is active here.
Only part of this genome's gene assignments is listed here.
Class: Metabolism > Carbohydrate metabolism

Reactions
  D-Fructose 6-phosphate => D-Fructose 1,6-bisphosphate. ATP + D-Fructose 6-phosphate <=> ADP + D-Fructose 1,6-bisphosphate (R00756, EC 2.7.1.11). Catalysed by ATP-dependent phosphofructokinase / diphosphate-dependent phosphofructokinase: pfk-1 (LA52FAK_26720).
  D-Fructose 6-phosphate <=> D-Fructose 1,6-bisphosphate. Diphosphate + D-Fructose 6-phosphate <=> Orthophosphate + D-Fructose 1,6-bisphosphate (R00764, EC 2.7.1.90). Catalysed by ATP-dependent phosphofructokinase / diphosphate-dependent phosphofructokinase: pfk-1.
